Organism: Pontibacter ramchanderi. Proteins placed by automatic annotation (unreviewed entries).

Sub-pathway: L-cysteine from L-serine
Step 2 of 2: cysteine synthase (EC 2.5.1.47). Genes: BD749_3833 (A0A2N3U6Q6)
  O-acetyl-L-serine + hydrogen sulfide = L-cysteine + acetate [RHEA:14829]

Pathway: L-cysteine biosynthesis (amino-acid biosynthesis) in Pontibacter ramchanderi.
